Adenosylcobalamin biosynthesis in Mycolicibacterium confluentis

Class: Cofactor biosynthesis. Proteins placed by automatic annotation (unreviewed entries).

Sub-pathway: cob(II)yrinate a,c-diamide from precorrin-2 (aerobic route)
Step 9 of 10: hydrogenobyrinic acid a,c-diamide synthase (glutamine-hydrolyzing) (EC 6.3.5.9). Genes: cobB_3 (MCNF_28740, A0A7I7XY87)
  hydrogenobyrinate + 2 L-glutamine + 2 ATP + 2 H2O = hydrogenobyrinate a,c-diamide + 2 L-glutamate + 2 ADP + 2 phosphate + 2 H(+) [RHEA:12544]

Sub-pathway: adenosylcobalamin from cob(II)yrinate a,c-diamide
Step 2 of 7: corrinoid adenosyltransferase (EC 2.5.1.17). Genes: MCNF_10390 (A0A7I7XTI2)
  2 cob(II)alamin + reduced [electron-transfer flavoprotein] + 2 ATP = 2 adenosylcob(III)alamin + 2 triphosphate + oxidized [electron-transfer flavoprotein] + 3 H(+) [RHEA:28671]
  2 cob(II)yrinate a,c diamide + reduced [electron-transfer flavoprotein] + 2 ATP = 2 adenosylcob(III)yrinate a,c-diamide + 2 triphosphate + oxidized [electron-transfer flavoprotein] + 3 H(+) [RHEA:11528]
Step 5 of 7: adenosylcobinamide-phosphate guanylyltransferase (EC 2.7.7.62); adenosylcobinamide kinase (EC 2.7.1.156). Genes: cobU (MCNF_17570, A0A7I7XWB4)
  adenosylcob(III)inamide phosphate + GTP + H(+) = adenosylcob(III)inamide-GDP + diphosphate [RHEA:22712]
  adenosylcob(III)inamide + GTP = adenosylcob(III)inamide phosphate + GDP + H(+) [RHEA:15765]
  adenosylcob(III)inamide + ATP = adenosylcob(III)inamide phosphate + ADP + H(+) [RHEA:15769]
Step 7 of 7: adenosylcobinamide-GDP ribazoletransferase (EC 2.7.8.26). Genes: cobS (MCNF_17550, A0A7I7XV25)
  alpha-ribazole + adenosylcob(III)inamide-GDP = adenosylcob(III)alamin + GMP + H(+) [RHEA:16049]
  alpha-ribazole 5'-phosphate + adenosylcob(III)inamide-GDP = adenosylcob(III)alamin 5'-phosphate + GMP + H(+) [RHEA:23560]

Not placed at a step:
Other members. Genes: cobD (MCNF_17100, A0A7I7XV11), cobH (MCNF_23850, A0A7I7XWT9), cobL (MCNF_23890, A0A7I7XXC8), MCNF_23860 (A0A7I7XXN4), cobM (MCNF_23880, A0A7I7XXV8), cobQ (MCNF_28950, A0A7I7XY72), cobK (MCNF_23870, A0A7I7XYB7)
